glucosinolate biosynthesis from tyrosine

Organism: Zea mays B73
Source: MaizeGDB_E2P2_B73 E2P2 pathway table (computationally predicted pathway/genome database)
The source copy stores no step order; order and directions below are inferred from shared metabolites.

Identifier: PWY-7901
Pathway class: Glucosinolate Biosynthesis
Expected taxonomic range: Brassicales

Reactions in order:
1. L-tyrosine + dioxygen + a reduced [NADPH-hemoprotein reductase] => N-hydroxy-L-tyrosine + H2O + an oxidized [NADPH-hemoprotein reductase] + H+ (EC 1.14.13.41; TYROSINE-N-MONOOXYGENASE-RXN)
   no enzyme is linked to this step in the database
2. N-hydroxy-L-tyrosine + dioxygen + a reduced [NADPH-hemoprotein reductase] => N,N-dihydroxy-L-tyrosine + an oxidized [NADPH-hemoprotein reductase] + H2O (EC 1.14.13.41; RXN-7748)
   no enzyme is linked to this step in the database
3. H+ + N,N-dihydroxy-L-tyrosine => (E)-4-hydroxyphenylacetaldehyde oxime + CO2 + H2O (EC 1.14.13.41; RXN-7749)
   no enzyme is linked to this step in the database
4. (E)-4-hydroxyphenylacetaldehyde oxime + dioxygen + a reduced [NADPH-hemoprotein reductase] => 1-aci-nitro-2-(4-hydroxyphenyl)ethane + an oxidized [NADPH-hemoprotein reductase] + H2O (RXN-18756)
   no enzyme is linked to this step in the database
5. 1-aci-nitro-2-(4-hydroxyphenyl)ethane + glutathione => (E)-1-(glutathion-S-yl)-N-hydroxy-2-(4-hydroxyphenyl)ethan-1-imine + H2O (RXN-18757; spontaneous)
6. (E)-1-(glutathion-S-yl)-N-hydroxy-2-(4-hydroxyphenyl)ethan-1-imine + H2O => (E)-1-(L-cysteinylglycin-S-yl)-N-hydroxy-2-(4-hydroxyphenyl)ethan-1-imine + L-glutamate (EC 3.4.19.16; RXN-18759)
   enzyme: glucosinolate gamma-glutamyl hydrolase, encoded by Zm00001eb053340, Zm00001eb099790, Zm00001eb206620, Zm00001eb217220
7. (E)-1-(L-cysteinylglycin-S-yl)-N-hydroxy-2-(4-hydroxyphenyl)ethan-1-imine + H2O => (E)-1-(L-cystein-S-yl)-N-hydroxy-2-(4-hydroxyphenyl)ethan-1-imine + glycine (EC 3.4.13.23; RXN-19595)
   no enzyme is linked to this step in the database
8. (E)-1-(L-cystein-S-yl)-N-hydroxy-2-(4-hydroxyphenyl)ethan-1-imine + H2O => (Z)-N-hydroxy-2-(4-hydroxyphenyl)acetimidothioate + pyruvate + ammonium + H+ (EC 4.4.1.13; RXN-19596)
   no enzyme is linked to this step in the database
9. (E)-1-(L-cysteinylglycin-S-yl)-N-hydroxy-2-(4-hydroxyphenyl)ethan-1-imine + H2O => (Z)-N-hydroxy-2-(4-hydroxyphenyl)acetimidothioate + L-seryl-glycine + H+ (EC 4.4.1.M2; RXN-18760)
   no enzyme is linked to this step in the database
   follows step 6
10. UDP-α-D-glucose + (Z)-N-hydroxy-2-(4-hydroxyphenyl)acetimidothioate => desulfosinalbin + UDP (EC 2.4.1.195; RXN-18761)
   no enzyme is linked to this step in the database
   follows step 8
11. 3'-phosphoadenylyl-sulfate + desulfosinalbin => adenosine 3',5'-bisphosphate + sinalbin + H+ (EC 2.8.2.24; RXN-18762)
   enzyme: aromatic desulfoglucosinolate sulfotransferase, encoded by Zm00001eb053040, Zm00001eb053050

Genes (6): Zm00001eb053340, Zm00001eb099790, Zm00001eb206620, Zm00001eb217220, Zm00001eb053040, Zm00001eb053050
